EMBL GEMs Thermobifida cellulosilytica TB100: genome-scale metabolic model of Thermobifida cellulosilytica TB100
Built automatically with CarveMe from the RefSeq genome (Machado et al. 2018, PMID 30192979).

The model has 1457 reactions, 1051 metabolites and 712 genes. Metabolites by compartment: cytosol 748, periplasm 154, extracellular space 149.
The model file names no subsystems; reactions are grouped by the subsystem or pathway that their identifiers have in BiGG, VMH, KEGG or MetaCyc, so a group may be only a fragment of its pathway.

Subsystems (reactions, genes):
- Exchange and demand reactions: 149, 0
- Transport, Inner Membrane: 126, 62
- Cofactor and Prosthetic Group Biosynthesis: 114, 105
- Cell Envelope Biosynthesis: 102, 34
- Glycerophospholipid metabolism: 82, 18
- Alternate Carbon Metabolism: 76, 68
- Nucleotide Salvage Pathway: 72, 52
- Transport, Outer Membrane Porin: 68, 4
- Transport: 57, 45
- Membrane Lipid Metabolism: 51, 31
- Arginine and proline metabolism: 30, 29
- Inorganic Ion Transport and Metabolism: 29, 14
- Transport, extracellular: 27, 15
- Tyrosine, Tryptophan, and Phenylalanine Metabolism: 21, 21
- Purine and Pyrimidine Biosynthesis: 20, 25
- Valine, leucine, and isoleucine metabolism: 18, 16
- Glycolysis / Gluconeogenesis: 17, 21
- Oxidative Phosphorylation: 15, 20
- Reactions with no subsystem: 15, 9
- Methionine Metabolism: 14, 14
- Transport, Outer Membrane: 12, 3
- Threonine and Lysine Metabolism: 12, 15
- Folate Metabolism: 12, 9
- Histidine metabolism: 11, 13
- Nitrogen metabolism: 11, 8
- Pentose phosphate pathway: 11, 9
- Pyruvate metabolism: 9, 9
- Citric Acid Cycle: 9, 12
- Cysteine Metabolism: 9, 14
- Glycine and Serine Metabolism: 9, 8
- Murein Biosynthesis: 8, 5
- 4 hydroxyphenylacetate catabolism: 7, 2
- Carbohydrates and related molecules: 7, 3
- Murein Recycling: 7, 4
- Aromatic Compound degradation: 7, 3
- Phosphate and sulfur: 7, 1
- Anaplerotic Reactions: 7, 8
- PHAs Metabolism: 6, 1
- Lipids: 6, 6
- Alanine and Aspartate Metabolism: 6, 7
- Methylglyoxal Metabolism: 6, 6
- Lysine metabolism: 6, 4
- Aromatic Compounds Degradation, B Ketoadipate pathway: 5, 2
- TCA cycle: 5, 2
- Fatty acid activation: 5, 4
- Vitamins and Cofactor Biosynthesis: 4, 5
- Cellulose Metabolism: 4, 1
- Polyprenyl Metabolism: 4, 1
- Valine, leucine and isoleucine degradation: 4, 3
- Energy Metabolism: 4, 4
- Glutamate metabolism: 4, 5
- Lipopolysaccharide Biosynthesis / Recycling: 4, 0
- Glycolysis: 3, 2
- Aromatic Acid Breakdown: 3, 2
- Tyrosine metabolism: 3, 1
- Fatty Acid Degradation: 3, 6
- Propanoate metabolism: 3, 5
- Butanoate metabolism: 3, 3
- Lysine biosynthesis: 3, 2
- Glycerolipid metabolism: 3, 3
- Sulfur metabolism: 3, 2
- Purine metabolism: 3, 1
- Membrane bioenergetics: 3, 1
- Glucan Metabolism: 3, 1
- Central Metabolism: 3, 4
- Fatty acid synthesis: 3, 2
- Mannan Metabolism: 3, 1
- Xylan Metabolism: 3, 2
- 1 2 Propanediol Catabolism: 2, 1
- Nucleotide Metabolism: 2, 2
- Nucleotides: 2, 3
- Purine synthesis: 2, 1
- Redox Metabolism: 2, 3
- Glycine, serine and threonine metabolism: 2, 2
- Starch and sucrose metabolism: 2, 2
- Other Amino Acid Metabolism: 2, 0
- Pyrimidine metabolism: 2, 1
- Folate biosynthesis: 2, 2
- Galactose metabolism: 2, 0
- Glyoxylate and dicarboxylate metabolism: 2, 5
- Channel-type facilitator: 2, 6
- Fructose and mannose metabolism: 2, 2
- Sugar Metabolism: 2, 1
- NAD Metabolism: 2, 1
- Biomass and maintenance functions: 2, 3
- Amino acids and related molecules: 2, 1
- Amino Acid Metabolism: 2, 4
- Gluconeogenesis: 2, 3
- Cofactor Metabolism: 2, 2
- Ubiquinone and other terpenoid-quinone biosynthesis: 1, 1
- Benzoate degradation: 1, 2
- Urea cycle and metabolism of amino groups: 1, 1
- Aminosugars metabolism: 1, 1
- Carbohydrate Metabolism: 1, 0
- Thiamine metabolism: 1, 0
- IMP Biosynthesis: 1, 3
- Ubiquinone Biosynthesis: 1, 1
- Starch metabolism: 1, 1
- Alternate Carbon and Nitrogen source, Amines and Polyamines Metabolism: 1, 1
- UTP/CTP de novo Synthesis: 1, 1
- Fatty Acid Metabolism: 1, 1
- Methane metabolism: 1, 2
- Respiratory chain: 1, 2
- One carbon pool by folate: 1, 3
- Glycogen Metabolism: 1, 1
- Calvin cycle/Pentose phosphate pathway: 1, 0
- Glycine, serine, alanine, and threonine metabolism: 1, 1
- Fatty acid elongation: 1, 2
- Inositol phosphate metabolism: 1, 1
- Inositol Metabolism: 1, 1
- Nicotinate and nicotinamide metabolism: 1, 1
- Other: 1, 0
- Glyoxylate Metabolism: 1, 0
- Photorespiration/Glyoxylate Degredation: 1, 0
- Respiration: 1, 1
- CoA Biosynthesis: 1, 1
- Vitamin B6 metabolism: 1, 2
- Pyridoxine Metabolism: 1, 1
- Alternate Carbon source: 1, 0
- Secondary transporters: 1, 1
- Oxidoreduction of electron transfer metabolites: 1, 1
- Cofactor and Prosthetic Group Metabolism: 1, 4
- Tryptophan metabolism: 1, 3
- Transport, ABC system: 1, 5
- Aromatic Compounds Degradation, Toluene Pathway: 1, 0

Biomass reaction Biomass reaction: 0.000215957 10-Formyltetrahydrofolate + 0.497466 L-Alanine + 0.000215957 S-Adenosyl-L-methionine + 0.286451 L-Arginine + 0.233442 L-Asparagine + 0.233442 L-Aspartate + 52.4155 ATP + 0.00504062 Calcium + 0.00504062 Chloride + 0.000557809 Coenzyme A + 9.68419e-05 Co2+ + 0.129292 CTP + 0.000686609 Cu2+ + 0.0886878 L-Cysteine + 0.0253397 DATP + 0.0261638 DCTP + 0.0261638 DGTP + 0.0253397 DTTP + 0.000215957 Flavin adenine dinucleotide oxidized + 0.00650293 Fe2+ + 0.00756142 Fe3+ + 0.254849 L-Glutamine + 0.254849 L-Glutamate + 0.59329 Glycine + 0.208303 GTP + 47.0666 H2O + 0.0917461 L-Histidine + 0.281354 L-Isoleucine + 0.189029 Potassium + 0.436303 L-Leucine + 0.332324 L-Lysine + 0.148832 L-Methionine + 0.00840103 Magnesium + 0.000215957 5,10-Methylenetetrahydrofolate + 0.000669178 Mn2+ + 9.68419e-05 Menaquinol 8 + 0.00177318 Nicotinamide adenine dinucleotide + 0.000432883 Nicotinamide adenine dinucleotide phosphate + 0.179414 L-Phenylalanine + 0.214074 L-Proline + 0.000215957 Pyridoxal 5'-phosphate + 0.000215957 Riboflavin + 0.208977 L-Serine + 0.004201 Sulfate + 0.000215957 5,6,7,8-Tetrahydrofolate + 0.000215957 Thiamine diphosphate + 0.245675 L-Threonine + 0.0550478 L-Tryptophan + 0.133541 L-Tyrosine + 0.0968419 Undecaprenyl-diphospho-N-acetylmuramoyl-(N-acetylglucosamine)-L-ala-D-glu-meso-2,6-diaminopimeloyl-D-ala-D-ala + 0.139553 UTP + 0.409798 L-Valine + 0.000330231 Zinc => 52.2462 ADP + 52.2462 H+ + 52.242 Phosphate + 0.749462 Diphosphate